CDP-diacylglycerol biosynthesis in Okeania hirsuta

Class: Phospholipid metabolism. Proteins placed by automatic annotation (unreviewed entries).

Sub-pathway: CDP-diacylglycerol from sn-glycerol 3-phosphate
Step 3 of 3: phosphatidate cytidylyltransferase (EC 2.7.7.41). Genes: D5R40_04385 (A0A3N6QJ82)
  a 1,2-diacyl-sn-glycero-3-phosphate + CTP + H(+) = a CDP-1,2-diacyl-sn-glycerol + diphosphate [RHEA:16229]
